Organism: Oryza nivara
Source: PlantRegMap (part 2 of 2)
Method: promoter scan with the factor's binding motif, no further support

Genes with the motif in their promoter, continued:
ONIVA10G01580 ONIVA01G43050 ONIVA01G37020 ONIVA05G06920 ONIVA12G17430 ONIVA12G14750 ONIVA02G06610 ONIVA10G17990 ONIVA04G16880 ONIVA06G16180 ONIVA12G05030 ONIVA11G00750 ONIVA08G17580 ONIVA07G11750 ONIVA04G26220 ONIVA08G10070 ONIVA08G25040 ONIVA05G11290 ONIVA09G02590 ONIVA06G01330 ONIVA04G03220 ONIVA11G14910 ONIVA10G03120 EPlONIG00000001127 ONIVA12G09060
ONIVA07G04040 ONIVA01G07650 ONIVA10G20610 ONIVA01G48310 ONIVA01G10100 ONIVA01G04130 ONIVA05G13080 ONIVA06G12340 ONIVA07G03550 ONIVA07G21720 ONIVA06G05020 ONIVA07G22020 ONIVA09G11850 ONIVA08G02130 ONIVA09G10560 ONIVA10G20280 ONIVA01G32490 ONIVA06G06010 ONIVA11G15740 ONIVA05G16480 ONIVA03G27370 ONIVA04G13260 ONIVA02G22960 ONIVA07G06290 ONIVA08G06100
ONIVA07G16770 ONIVA04G09620 ONIVA02G19330 ONIVA10G05230 ONIVA02G12350 ONIVA09G06610 ONIVA04G22670 ONIVA01G13010 ONIVA11G21620 ONIVA04G08520 ONIVA03G15250 ONIVA01G14440 ONIVA04G15690 ONIVA05G23180 ONIVA02G18090 ONIVA02G36670 ONIVA01G02280 ONIVA03G26180 ONIVA10G15160 ONIVA10G07600 ONIVA08G21260 ONIVA05G15470 ONIVA08G24810 ONIVA06G02170 ONIVA12G15170
ONIVA04G27340 ONIVA03G08480 ONIVA03G01830 ONIVA03G14060 ONIVA07G00240 ONIVA09G12370 ONIVA03G03920 ONIVA10G17270 ONIVA09G04610 ONIVA01G41070 ONIVA08G14350 ONIVA08G24510 ONIVA06G00400 ONIVA11G15990 ONIVA12G00570 ONIVA12G18300 ONIVA08G09600 ONIVA06G09700 ONIVA01G49180 ONIVA08G03170 ONIVA06G21400 ONIVA04G09510 ONIVA07G08800 ONIVA05G17220 ONIVA11G04980
ONIVA04G29580 ONIVA01G12090 ONIVA04G19350 ONIVA09G18290 ONIVA04G26360 ONIVA01G43030 ONIVA06G22280 ONIVA01G26250 ONIVA08G11530 ONIVA01G46460 ONIVA03G36370 ONIVA08G17840 ONIVA06G10070 ONIVA08G05060 ONIVA04G12570 ONIVA09G20840 ONIVA08G26650 ONIVA09G13730 ONIVA08G03010 ONIVA03G25500 ONIVA01G27180 ONIVA03G14540 ONIVA01G17030 ONIVA01G32160 ONIVA06G07310
ONIVA04G17150 ONIVA09G15850 ONIVA03G36500 ONIVA07G22800 ONIVA02G22490 ONIVA01G21190 ONIVA03G05860 ONIVA02G06490 ONIVA12G16010 ONIVA07G24990 ONIVA09G12230 ONIVA05G21040 ONIVA05G11010 ONIVA06G04190 ONIVA07G13330 ONIVA06G08020 ONIVA06G22550 ONIVA02G18340 ONIVA03G40930 EPlONIG00000000100 ONIVA07G06690 ONIVA10G21970 ONIVA05G22590 ONIVA02G03430 ONIVA06G09710
ONIVA11G22250 ONIVA06G04750 ONIVA08G07450 ONIVA11G18700 ONIVA08G05980 ONIVA10G18150 ONIVA01G25400 ONIVA08G24660 ONIVA05G12710 ONIVA10G21430 ONIVA03G28340 ONIVA11G21440 ONIVA09G18970 ONIVA08G23090 ONIVA10G13920 ONIVA05G13720 ONIVA12G04690 ONIVA03G11710 ONIVA10G16380 ONIVA09G07120 ONIVA06G22340 ONIVA11G20050 ONIVA06G13690 ONIVA10G04000 ONIVA10G01540
ONIVA02G12040 ONIVA08G13060 ONIVA01G17290 ONIVA12G13940 ONIVA11G10580 ONIVA09G03870 ONIVA04G06760 ONIVA08G04520 ONIVA10G09220 EPlONIG00000001031 ONIVA10G19070 ONIVA04G23630 ONIVA01G10090 ONIVA04G23860 ONIVA05G29980 ONIVA09G08610 ONIVA01G48860 ONIVA11G15650 ONIVA11G11490 ONIVA11G03470 ONIVA12G11470 ONIVA03G25380 ONIVA02G01560 ONIVA10G00030 ONIVA03G17950
ONIVA01G32910 ONIVA11G23160 ONIVA01G48270 ONIVA04G04670 ONIVA09G16670 ONIVA01G05230 ONIVA07G26080 ONIVA02G36170 ONIVA01G02580 ONIVA10G17980 ONIVA12G05040 ONIVA04G09890 ONIVA02G06580 ONIVA01G43800 ONIVA08G01680 ONIVA02G28500 ONIVA04G28120 ONIVA04G04770 ONIVA10G02230 ONIVA06G07710 ONIVA02G22200 ONIVA07G04940 ONIVA05G27880 ONIVA10G01400 ONIVA10G21600
ONIVA11G01810 ONIVA11G12380 ONIVA09G09880 EPlONIG00000000955 ONIVA01G28870 ONIVA05G16770 ONIVA11G11630 ONIVA08G21130 ONIVA03G06260 ONIVA05G01500 ONIVA01G28220 ONIVA08G10780 ONIVA05G08450 ONIVA07G07190 ONIVA02G08210 ONIVA05G10600 ONIVA02G01840 ONIVA10G10820 ONIVA05G05090 ONIVA09G13190 ONIVA05G04910 ONIVA03G43390 ONIVA09G18850 ONIVA02G36390 EPlONIG00000000201
ONIVA01G16540 ONIVA01G15820 ONIVA03G06870 ONIVA03G20930 ONIVA06G31120 ONIVA05G12050 ONIVA05G08770 ONIVA09G08560 ONIVA08G12960 ONIVA07G09470 ONIVA10G00050 ONIVA03G31230 ONIVA08G09260 ONIVA06G23440 ONIVA02G01880 ONIVA06G27630 ONIVA03G38310 ONIVA08G23210 ONIVA08G14260 ONIVA12G17630 ONIVA02G29380 ONIVA01G48000 ONIVA06G07800 ONIVA02G35490 ONIVA01G20920
ONIVA09G01040 ONIVA07G15660 ONIVA01G21460 ONIVA09G06110 ONIVA11G05440 ONIVA08G12120 ONIVA03G37680 ONIVA10G00720 ONIVA02G20280 ONIVA03G02280 ONIVA11G21710 ONIVA02G09700 ONIVA01G21590 ONIVA01G33870 ONIVA03G11680 ONIVA03G18580 ONIVA05G03190 ONIVA10G17620 ONIVA09G14300 ONIVA10G05570 ONIVA06G02090 ONIVA09G17350 ONIVA10G06930 ONIVA02G09390 ONIVA03G34930
ONIVA09G08280 ONIVA08G23110 ONIVA03G28830 ONIVA01G47130 ONIVA11G00710 ONIVA08G21930 ONIVA08G04000 ONIVA05G27730 ONIVA03G12220 ONIVA07G03680 ONIVA01G21200 ONIVA07G13720 ONIVA01G07280 ONIVA04G05370 ONIVA08G04070 ONIVA10G21710 ONIVA02G11970 ONIVA11G18400 ONIVA08G24010 ONIVA07G19780 ONIVA04G20620 ONIVA08G06310 ONIVA03G17450 ONIVA10G21820 ONIVA06G27900
ONIVA09G17580 ONIVA02G12410 ONIVA12G13370 ONIVA08G26210 ONIVA12G07610 ONIVA07G20040 ONIVA03G20240 ONIVA06G09470 ONIVA04G08660 ONIVA02G03130 ONIVA12G04730 ONIVA07G01320 ONIVA03G19170 ONIVA02G07270 ONIVA06G31330 ONIVA09G02370 ONIVA11G17460 ONIVA05G17020 ONIVA05G05240 ONIVA12G07790 ONIVA05G18460 ONIVA05G04480 ONIVA04G13220 ONIVA04G29860 ONIVA07G26550
ONIVA08G14100 ONIVA03G38380 ONIVA07G03590 ONIVA12G16540 ONIVA02G02980 ONIVA05G14030 ONIVA06G17440 ONIVA07G13670 ONIVA04G13850 ONIVA10G22000 ONIVA01G48920 ONIVA08G22660 ONIVA04G06680 ONIVA01G39790 ONIVA05G15840 ONIVA01G28280 ONIVA06G23100 ONIVA08G03420 ONIVA09G03640 ONIVA07G24980 ONIVA03G04570 ONIVA01G13290 ONIVA03G17390 ONIVA01G11650 ONIVA05G13630
ONIVA03G06150 ONIVA02G04430 ONIVA01G10900 ONIVA09G15300 ONIVA08G20670 ONIVA03G43230 ONIVA07G11870 ONIVA10G10080 ONIVA01G07970 ONIVA01G19130 ONIVA07G03990 ONIVA04G11130 ONIVA08G11180 ONIVA12G18160 ONIVA08G14680 ONIVA07G15990 ONIVA04G00020 ONIVA01G12950 ONIVA03G17880 ONIVA11G05290 ONIVA08G03180 ONIVA03G42430 ONIVA06G03530 ONIVA08G19080 ONIVA06G07150
ONIVA02G22540 ONIVA10G20980 ONIVA06G09200 ONIVA10G10660 ONIVA03G24120 ONIVA04G18270 ONIVA03G32950 ONIVA08G19480 ONIVA02G14840 ONIVA01G02880 ONIVA07G05130 ONIVA06G03010 ONIVA01G34590 ONIVA06G25050 ONIVA06G22590 ONIVA10G02690 ONIVA08G00970 ONIVA09G09900 ONIVA06G10760 ONIVA01G39620 ONIVA01G15960 ONIVA11G06850 ONIVA10G19900 ONIVA05G17010 ONIVA10G20950
ONIVA04G24250 ONIVA02G39240 ONIVA04G27210 ONIVA02G06470 ONIVA06G02850 ONIVA09G12010 ONIVA04G12800 ONIVA11G08050 ONIVA12G15020 ONIVA05G15820 ONIVA04G21990 ONIVA06G20860 ONIVA02G22220 ONIVA03G30420 ONIVA06G02880 ONIVA03G19700 ONIVA05G18340 ONIVA03G18490 ONIVA03G16010 ONIVA04G26650 ONIVA07G07980 ONIVA06G17990 ONIVA07G00260 ONIVA05G04800 ONIVA10G21320
ONIVA08G12940 ONIVA03G06110 ONIVA02G02170 ONIVA02G33510 ONIVA08G15770 ONIVA04G27790 ONIVA06G09190 ONIVA07G02220 ONIVA06G20470 ONIVA10G12760 ONIVA07G03410 ONIVA02G38580 ONIVA12G07210 ONIVA09G15790 ONIVA08G22240 ONIVA11G09770 ONIVA07G24870 ONIVA01G26410 ONIVA02G03980 ONIVA06G25910 ONIVA08G07010 ONIVA02G01580 ONIVA03G37380 ONIVA05G17730 ONIVA09G13140
ONIVA09G12510 ONIVA02G30830 ONIVA07G15840 ONIVA07G12590 ONIVA09G09850 ONIVA12G02360 ONIVA08G07290 ONIVA05G13880 ONIVA03G35930 ONIVA03G16870 ONIVA09G06230 ONIVA07G13350 ONIVA04G06050 ONIVA06G10990 ONIVA07G09250 ONIVA03G04750 ONIVA01G27310 ONIVA08G10030 ONIVA09G10470 ONIVA11G21800 ONIVA06G30120 ONIVA03G02780 ONIVA05G20710 ONIVA11G08790 ONIVA12G07690
ONIVA07G17860 ONIVA04G20940 ONIVA08G09010 ONIVA12G16280 ONIVA02G38550 ONIVA03G19130 ONIVA09G05570 ONIVA10G01340 ONIVA09G04790 ONIVA09G15460 ONIVA03G34600 ONIVA03G05850 ONIVA12G14720 ONIVA02G26010 ONIVA06G19000 ONIVA02G26020 ONIVA05G05500 ONIVA03G43770 ONIVA04G23930 ONIVA05G07260 ONIVA01G45760 ONIVA03G35410 ONIVA07G14500 ONIVA11G11910 ONIVA07G13300
ONIVA03G23170 ONIVA05G08460 ONIVA04G17520 ONIVA06G25200 ONIVA07G03390 ONIVA02G00340 ONIVA06G25500 ONIVA05G25110 ONIVA09G15110 ONIVA12G15280 ONIVA03G32410 ONIVA04G06290 ONIVA10G21090 ONIVA01G07900 ONIVA07G14470 ONIVA09G12520 ONIVA04G27710 ONIVA05G09750 ONIVA02G37060 ONIVA06G25140 ONIVA08G12820 ONIVA03G24890 ONIVA12G03910 ONIVA11G19680 ONIVA06G27020
ONIVA07G17670 ONIVA09G00710 ONIVA06G11660 ONIVA03G17400 ONIVA01G51760 ONIVA05G08120 ONIVA02G40270 ONIVA11G07660 ONIVA09G10330 ONIVA06G07940 ONIVA07G03560 ONIVA04G22140 ONIVA11G01980 ONIVA08G20600 ONIVA11G13830 ONIVA04G08530 ONIVA06G07750 ONIVA12G15850 ONIVA01G22460 ONIVA11G19700 ONIVA09G03610 ONIVA05G26420 ONIVA03G11560 ONIVA06G02890 ONIVA01G22630
ONIVA11G16000 ONIVA03G20230 ONIVA01G52160 ONIVA09G19160 ONIVA02G33400 ONIVA10G01670 ONIVA01G27630 ONIVA01G00190 ONIVA08G04990 ONIVA12G13050 ONIVA02G40430 ONIVA05G05230 ONIVA06G17250 ONIVA09G14080 ONIVA06G06460 ONIVA02G01470 ONIVA08G03200 ONIVA06G20420 ONIVA10G04280 ONIVA01G12420 ONIVA04G21110 ONIVA07G02320 ONIVA04G05340 ONIVA07G22530 ONIVA03G00770
ONIVA11G08780 ONIVA05G29790 ONIVA03G41880 ONIVA01G43250 ONIVA06G24480 ONIVA01G24890 ONIVA09G11330 ONIVA11G02600 ONIVA09G14370 ONIVA01G15270 ONIVA02G21020 ONIVA03G03200 ONIVA04G24450 ONIVA07G26020 ONIVA04G06040 ONIVA01G38920 ONIVA08G12540 ONIVA01G06850 ONIVA02G32090 ONIVA04G08400 ONIVA09G04860 ONIVA04G25830 ONIVA01G19320 ONIVA03G35090 ONIVA02G14250
ONIVA05G15250 ONIVA06G28560 ONIVA09G17220 ONIVA06G19360 ONIVA07G18570 ONIVA12G09410 ONIVA03G32480 ONIVA05G08910 ONIVA12G03470 ONIVA06G04300 ONIVA05G27050 ONIVA10G03910 ONIVA03G13970 ONIVA04G06190 ONIVA05G01860 ONIVA05G11970 ONIVA04G05400 ONIVA12G00240 ONIVA03G16310 ONIVA06G18320 ONIVA03G27520 ONIVA08G04920 ONIVA11G09890 ONIVA02G08890 ONIVA10G12000
ONIVA11G01100 ONIVA02G12910 ONIVA08G03790 ONIVA04G03050 ONIVA04G15370 ONIVA07G15220 ONIVA03G18190 ONIVA03G05870 ONIVA06G27670 ONIVA11G11990 ONIVA10G01680 ONIVA04G11530 ONIVA07G14950 ONIVA08G12650 ONIVA01G19520 ONIVA08G01350 ONIVA01G42710 EPlONIG00000001333 ONIVA02G23920 ONIVA03G29910 ONIVA02G28520 ONIVA01G25630 ONIVA11G12240 ONIVA09G02420 ONIVA02G19240
ONIVA03G02060 ONIVA10G15100 ONIVA03G20800 ONIVA01G18180 ONIVA04G24680 ONIVA10G15670 ONIVA06G12630 ONIVA07G16010 ONIVA07G14380 ONIVA06G31510 ONIVA09G17720 ONIVA12G12620 ONIVA05G27830 ONIVA09G15760 ONIVA03G31680 ONIVA11G23370 ONIVA08G08680 ONIVA11G15570 ONIVA06G07970 ONIVA04G07900 ONIVA01G43560 ONIVA04G19300 ONIVA10G16830 ONIVA08G24060 ONIVA03G04690
ONIVA01G05290 ONIVA09G15190 ONIVA06G23990 ONIVA08G25890 ONIVA11G06190 ONIVA09G01680 ONIVA05G04330 ONIVA01G12390 ONIVA07G20550 ONIVA10G16320 ONIVA03G09900 ONIVA05G11900 ONIVA09G07410 ONIVA08G10560 ONIVA01G44470 ONIVA12G17910 ONIVA11G12690 ONIVA03G15560 ONIVA11G15640 ONIVA01G33890 ONIVA08G00860 ONIVA10G04260 ONIVA03G40330 ONIVA01G13020 ONIVA07G15420
EPlONIG00000000208 ONIVA07G16850 ONIVA08G09160 ONIVA11G01560 ONIVA12G14930 ONIVA07G01130 ONIVA06G28630 ONIVA07G02210 ONIVA11G13780 ONIVA07G02920 ONIVA02G27820 ONIVA08G00540 ONIVA07G06670 ONIVA09G16660 ONIVA04G06170 ONIVA10G14640 ONIVA01G28400 ONIVA02G20020 ONIVA02G28870 ONIVA10G11000 ONIVA02G03700 ONIVA07G04580 ONIVA01G09400 ONIVA08G19830 ONIVA06G23790
ONIVA06G30510 ONIVA01G22170 ONIVA05G07300 ONIVA03G23430 ONIVA02G08650 ONIVA03G16920 ONIVA05G08620 ONIVA12G16800 ONIVA03G17610 ONIVA07G19150 ONIVA05G22040 ONIVA04G18040 ONIVA05G19920 ONIVA07G09930 ONIVA04G25490 ONIVA11G08900 ONIVA07G22120 ONIVA03G10220 ONIVA05G09320 ONIVA10G21630 ONIVA07G09570 ONIVA07G16070 ONIVA03G21610 ONIVA03G30440 ONIVA12G10660
ONIVA11G03700 ONIVA10G21010 ONIVA03G15640 ONIVA02G40810 ONIVA10G15150 ONIVA01G42770 ONIVA08G01600 ONIVA07G11950 ONIVA02G17230 ONIVA02G11060 ONIVA06G16450 ONIVA08G00490 ONIVA04G10330 ONIVA03G38720 ONIVA04G05410 ONIVA02G36340 ONIVA01G50730 ONIVA04G20750 ONIVA08G02950 ONIVA05G09310 ONIVA02G07310 ONIVA03G22430 ONIVA05G22860 ONIVA08G25100 ONIVA04G08440
ONIVA05G00900 ONIVA11G21030 ONIVA01G08780 ONIVA07G23510 ONIVA03G29320 ONIVA05G07610 ONIVA02G24390 ONIVA06G08630 ONIVA07G06910 ONIVA01G50810 ONIVA08G18890 ONIVA12G16400 ONIVA03G17780 ONIVA04G15290 ONIVA12G12100 ONIVA12G09550 ONIVA01G03350 ONIVA01G01150 ONIVA10G08830 ONIVA10G07580 ONIVA09G16300 ONIVA09G11020 ONIVA07G03010 ONIVA05G06700 ONIVA03G30990
ONIVA01G02330 ONIVA05G01970 ONIVA11G21180 ONIVA01G12440 ONIVA12G10570 ONIVA02G36270 ONIVA10G08460 ONIVA03G43130 ONIVA07G12740 ONIVA01G21790 ONIVA02G29160 ONIVA12G06040 ONIVA11G12900 ONIVA12G18380 ONIVA10G07430 ONIVA05G13100 ONIVA05G13790 ONIVA02G11260 ONIVA08G01320 ONIVA09G18230 ONIVA09G17310 ONIVA01G46630 ONIVA03G11050 ONIVA02G06160 ONIVA09G17980
ONIVA07G03630 ONIVA06G21420 ONIVA01G46510 ONIVA10G08750 ONIVA07G19890 ONIVA04G11070 ONIVA04G13680 ONIVA10G12480 ONIVA05G10410 ONIVA06G23720 ONIVA10G20620 ONIVA10G04340 ONIVA01G03560 ONIVA11G04990 ONIVA10G13120 ONIVA05G03950 ONIVA03G30240 ONIVA05G22560 ONIVA11G20320 ONIVA11G00260 ONIVA06G25630 ONIVA06G03460 ONIVA05G26460 ONIVA08G24170 ONIVA01G42700
ONIVA07G09260 ONIVA10G19870 ONIVA06G22640 ONIVA02G39880 ONIVA01G50280 ONIVA08G19740 ONIVA09G06400 ONIVA04G05550 ONIVA07G07520 ONIVA01G51280 ONIVA07G02670 ONIVA01G37560 ONIVA01G23150 ONIVA08G26880 ONIVA12G12430 ONIVA10G16140 ONIVA04G22990 ONIVA03G40770 ONIVA02G39580 ONIVA04G17110 ONIVA09G04430 ONIVA02G31430 ONIVA07G14370 ONIVA06G26680 ONIVA09G08380
ONIVA03G04020 ONIVA09G13840 ONIVA01G16960 ONIVA02G13740 ONIVA08G12080 ONIVA09G13900 ONIVA04G04230 ONIVA12G15540 ONIVA08G02550 ONIVA01G43300 ONIVA04G12000 ONIVA01G06570 ONIVA03G18840 ONIVA10G19740 ONIVA09G17330 ONIVA11G13820 ONIVA03G41770 ONIVA07G23820 ONIVA01G09060 ONIVA06G23820 ONIVA12G07140 ONIVA04G04970 ONIVA12G17010 ONIVA01G33920 ONIVA01G16500
ONIVA07G03220 ONIVA10G13330 ONIVA07G12050 ONIVA01G34300 ONIVA08G17620 ONIVA11G12060 ONIVA02G15510 ONIVA04G21970 ONIVA04G19630 ONIVA02G35310 ONIVA06G10390 ONIVA02G26950 ONIVA04G10820 ONIVA11G04850 ONIVA03G18000 ONIVA03G13450 ONIVA03G15410 ONIVA12G13210 ONIVA08G01550 ONIVA07G21210 ONIVA06G20670 ONIVA01G06760 ONIVA05G23550 ONIVA11G21670 ONIVA08G20810
ONIVA08G15850 ONIVA10G03010 ONIVA08G13590 ONIVA01G20800 ONIVA12G10780 ONIVA02G38850 ONIVA10G21940 ONIVA05G07660 ONIVA05G05450 ONIVA04G11210 ONIVA09G19210 ONIVA04G21160 ONIVA09G14090 ONIVA03G34650 ONIVA04G03560 ONIVA09G00160 ONIVA06G20080 ONIVA07G04570 ONIVA11G03800 ONIVA03G30310 ONIVA07G10690 ONIVA01G47080 ONIVA02G16140 ONIVA02G13450 ONIVA09G15010
ONIVA05G03610 ONIVA02G08020 ONIVA01G37380 ONIVA05G12590 ONIVA12G07820 ONIVA08G20280 ONIVA03G27530 ONIVA09G11890 ONIVA05G26900 ONIVA06G05300 ONIVA01G37450 ONIVA01G18860 ONIVA06G28650 ONIVA11G09630 ONIVA01G30260 ONIVA04G18800 ONIVA01G17760 ONIVA03G27900 ONIVA01G40150 ONIVA08G25700 ONIVA05G04830 ONIVA10G15610 ONIVA02G37010 ONIVA05G08960 ONIVA04G21400
ONIVA03G22130 ONIVA08G03310 ONIVA09G01350 ONIVA01G37870 ONIVA11G06000 ONIVA03G12030 ONIVA01G08970 EPlONIG00000000090 ONIVA04G28610 ONIVA05G09920 ONIVA01G34280 ONIVA08G24870 ONIVA09G01780 ONIVA03G38320 ONIVA03G09750 ONIVA09G05910 ONIVA03G14600 ONIVA07G19920 ONIVA01G32030 ONIVA02G17890 ONIVA11G20470 ONIVA05G00620 ONIVA07G11670 ONIVA05G13680 ONIVA11G03240
ONIVA06G08840 ONIVA09G00480 ONIVA01G05240 ONIVA01G44670 ONIVA12G17640 ONIVA01G07930 ONIVA10G13940 ONIVA01G29500 ONIVA02G06850 ONIVA05G12730 ONIVA03G01300 ONIVA12G08630 ONIVA12G16000 ONIVA03G40100 ONIVA11G08760 ONIVA12G07500 ONIVA01G19490 ONIVA11G21630 ONIVA11G06450 ONIVA08G13910 ONIVA03G07430 ONIVA04G21580 ONIVA08G02750 ONIVA10G13370 ONIVA03G04400
ONIVA03G43600 ONIVA10G12690 ONIVA03G11640 ONIVA12G14310 ONIVA04G06930 ONIVA01G22690 ONIVA02G28660 ONIVA05G04770 ONIVA05G18280 ONIVA12G17320 ONIVA01G41400 ONIVA05G01160 ONIVA05G10910 ONIVA09G15560 ONIVA06G09490 ONIVA06G17070 ONIVA04G22290 ONIVA05G11000 ONIVA01G08140 ONIVA10G01920 ONIVA06G09640 ONIVA07G18690 ONIVA01G39990 ONIVA05G18540 ONIVA03G35030
ONIVA02G32920 ONIVA05G25360 ONIVA11G03330 ONIVA05G21970 ONIVA07G23040 ONIVA05G10130 ONIVA11G16880 ONIVA11G18270 ONIVA02G19970 ONIVA03G08080 ONIVA10G18220 ONIVA04G28700 ONIVA07G15250 ONIVA10G19630 ONIVA06G07740 ONIVA09G18990 ONIVA04G18030 ONIVA06G06080 ONIVA07G08150 ONIVA06G28050 ONIVA07G20330 ONIVA05G07410 ONIVA11G16100 ONIVA10G12680 ONIVA06G19580
ONIVA12G15600 ONIVA03G00910 ONIVA03G27250 ONIVA02G05560 ONIVA02G25820 ONIVA04G28310 ONIVA06G05890 ONIVA08G08080 ONIVA11G13950 ONIVA08G11360 ONIVA12G12610 ONIVA06G13270 ONIVA02G03830 ONIVA06G01370 ONIVA01G30580 ONIVA08G09250 ONIVA08G22970 ONIVA10G01150 ONIVA01G05880 ONIVA01G39100 ONIVA06G21810 ONIVA10G00400 ONIVA03G03210 ONIVA06G17740 ONIVA06G17530
ONIVA01G46170 ONIVA02G30180 ONIVA02G32590 ONIVA09G17210 ONIVA02G15520 ONIVA03G30940 ONIVA04G08300 ONIVA07G11790 ONIVA01G52060 ONIVA08G00980 ONIVA05G07460 ONIVA06G08390 ONIVA02G11250 ONIVA02G33530 ONIVA06G22130 ONIVA01G30530 ONIVA08G01850 ONIVA03G15690 ONIVA10G05240 ONIVA10G01790 ONIVA03G02930 ONIVA08G06730 ONIVA09G17160 ONIVA07G12650 ONIVA02G17060
ONIVA08G06620 ONIVA04G18560 ONIVA02G05890 ONIVA03G40990 ONIVA04G09900 ONIVA04G03750 ONIVA01G44400 ONIVA01G44380 ONIVA04G20270 ONIVA03G43900 ONIVA03G24070 ONIVA03G35330 ONIVA04G13890 ONIVA08G01060 ONIVA06G20780 ONIVA05G01770 ONIVA01G00050 ONIVA09G04530 ONIVA11G12340 ONIVA01G45030 ONIVA09G01830 ONIVA08G25520 ONIVA01G51330 ONIVA05G10960 ONIVA05G25250
ONIVA03G42630 ONIVA04G05360 ONIVA01G09570 ONIVA01G06780 ONIVA10G16500 ONIVA04G23870 ONIVA05G22340 ONIVA02G21100 ONIVA09G03820 ONIVA05G12040 ONIVA03G33500 ONIVA12G01950 ONIVA03G22780 ONIVA05G13190 ONIVA05G07510 ONIVA01G24080 ONIVA02G38040 ONIVA09G01930 ONIVA06G20680 ONIVA08G00290 ONIVA11G05930 ONIVA03G09360 ONIVA08G11680 ONIVA03G40450 ONIVA02G18100
ONIVA02G23680 ONIVA02G19950 ONIVA06G16120 ONIVA02G21010 ONIVA06G29690 ONIVA01G01390 ONIVA10G17470 ONIVA09G13710 ONIVA07G06150 ONIVA07G16290 ONIVA01G06860 ONIVA05G28760 ONIVA01G43550 ONIVA03G36150 ONIVA11G22450 ONIVA06G23960 ONIVA05G10100 ONIVA12G04700 ONIVA11G21360 EPlONIG00000001063 ONIVA06G31030 ONIVA08G01820 ONIVA05G18040 ONIVA08G09860 ONIVA07G03060
ONIVA03G36580 ONIVA02G13320 ONIVA10G20840 ONIVA09G11930 ONIVA01G38570 ONIVA04G15660 ONIVA01G48320 ONIVA02G12840 ONIVA03G04110 ONIVA03G08500 ONIVA02G31720 ONIVA07G11300 ONIVA02G21340 ONIVA08G11910 ONIVA04G21980 ONIVA03G01560 ONIVA02G40370 ONIVA07G02160 ONIVA02G15930 ONIVA03G31550 ONIVA03G13860 ONIVA01G37410 ONIVA04G21880 ONIVA06G27450 ONIVA12G05980
ONIVA07G21220 ONIVA10G07540 ONIVA01G47800 ONIVA08G25460 ONIVA03G22980 ONIVA11G16680 ONIVA12G02370 ONIVA08G15130 ONIVA08G16400 ONIVA01G03380 ONIVA05G13440 ONIVA08G03400 ONIVA02G07300 ONIVA07G19030 ONIVA07G22810 ONIVA10G21900 ONIVA10G01080 ONIVA11G13200 ONIVA05G04780 ONIVA11G19070 ONIVA06G28850 ONIVA01G39150 ONIVA11G13000 ONIVA09G14440 ONIVA07G03370
ONIVA02G21690 ONIVA12G13900 ONIVA09G16340 ONIVA11G00230 ONIVA12G09150 ONIVA03G34110 ONIVA03G41870 ONIVA02G22400 ONIVA07G21950 ONIVA10G05530 ONIVA05G30080 ONIVA09G14490 ONIVA07G03340 ONIVA05G22610 ONIVA07G14810 ONIVA01G06950 ONIVA07G08560 ONIVA09G05880 ONIVA11G14660 ONIVA04G27990 ONIVA10G20990 ONIVA01G15000 ONIVA03G39690 ONIVA10G16010 ONIVA01G35920
ONIVA01G33460 ONIVA04G22400 ONIVA09G16360 ONIVA01G35870 ONIVA10G20570 ONIVA02G06390 ONIVA07G25170 ONIVA01G49730

Regulon: ONIVA06G04580 targets
